A KEGG organism pathway
Organism: Oceanisphaera avium (Prokaryotes > Bacteria > other Gammaproteobacteria > Oceanisphaera)
The steps and any description are KEGG's general ones. This genome's genes are matched to them by orthology.

Reaction sequence 1:
Step 1: 3-Phospho-D-glycerate => 3-Phosphonooxypyruvate. 3-Phospho-D-glycerate + NAD+ <=> 3-Phosphonooxypyruvate + NADH + H+ (R01513, EC 1.1.1.95). Catalysed by D-3-phosphoglycerate dehydrogenase / 2-oxoglutarate reductase: CBP12_01270.
Step 2: 3-Phosphonooxypyruvate => O-Phospho-L-serine. O-Phospho-L-serine + 2-Oxoglutarate <=> 3-Phosphonooxypyruvate + L-Glutamate (R04173, EC 2.6.1.52). Catalysed by phosphoserine aminotransferase: CBP12_01870.
Step 3: O-Phospho-L-serine => L-Serine. O-Phospho-L-serine + H2O <=> L-Serine + Orthophosphate (R00582, EC 3.1.3.3). Catalysed by phosphoserine phosphatase: CBP12_07465.

Reaction sequence 2 (genes listed for only part of it):
Step 1: Glycine => L-Serine. 5,10-Methylenetetrahydrofolate + Glycine + H2O <=> Tetrahydrofolate + L-Serine (R00945, EC 2.1.2.1). Catalysed by glycine hydroxymethyltransferase: glyA (CBP12_06700).
Step 2: L-Serine => Hydroxypyruvate. Reaction R00588. No gene is listed for this step.
Step 3: Hydroxypyruvate => D-Glycerate. D-Glycerate + NAD+ <=> Hydroxypyruvate + NADH + H+ (R01388, EC 1.1.1.29). Catalysed by glycerate dehydrogenase: CBP12_07045.
Step 4: D-Glycerate => 2-Phospho-D-glycerate. Reaction R08572. No gene is listed for this step.
Step 5: 2-Phospho-D-glycerate <=> Phosphoenolpyruvate. 2-Phospho-D-glycerate <=> Phosphoenolpyruvate + H2O (R00658, EC 4.2.1.11). Catalysed by enolase 1/2/3: CBP12_12710.
Step 6: Phosphoenolpyruvate => Oxaloacetate. Orthophosphate + Oxaloacetate <=> H2O + Phosphoenolpyruvate + CO2 (R00345, EC 4.1.1.31). Catalysed by phosphoenolpyruvate carboxylase: CBP12_11265.
Step 7: Oxaloacetate => (S)-Malate. (S)-Malate + NAD+ <=> Oxaloacetate + NADH + H+ (R00342, EC 1.1.1.37). Catalysed by malate dehydrogenase: CBP12_12690.
Step 8: (S)-Malate => L-Malyl-CoA. Reaction R01256. No gene is listed for this step.
Step 9: L-Malyl-CoA => Glyoxylate. Reaction R00473. No gene is listed for this step.
Step 10: Glyoxylate => Glycine. Reaction R00588. No gene is listed for this step.

Reaction sequence 3 (genes listed for only part of it):
Step 1: Formaldehyde => Glycerone. Reaction R01440. No gene is listed for this step.
Step 2: Glycerone => Glycerone phosphate. Reaction R01011. No gene is listed for this step.
Step 3: Glycerone phosphate <=> D-Fructose 1,6-bisphosphate. D-Fructose 1,6-bisphosphate <=> Glycerone phosphate + D-Glyceraldehyde 3-phosphate (R01068, EC 4.1.2.13). Catalysed by fructose-bisphosphate aldolase, class II: CBP12_01225.
Step 4: D-Fructose 1,6-bisphosphate => D-Fructose 6-phosphate. D-Fructose 1,6-bisphosphate + H2O <=> D-Fructose 6-phosphate + Orthophosphate (R00762, EC 3.1.3.11). Catalysed by fructose-1,6-bisphosphatase II: CBP12_10870; fructose-1,6-bisphosphatase I: CBP12_01735.

Further reactions:
- Acetate <=> Acetyl phosphate. ATP + Acetate <=> ADP + Acetyl phosphate (R00315, EC 2.7.2.1). Catalysed by acetate kinase: CBP12_06860.
- Acetyl phosphate <=> Acetyl-CoA. Acetyl-CoA + Orthophosphate <=> CoA + Acetyl phosphate (R00230, EC 2.3.1.8). Catalysed by phosphate acetyltransferase: CBP12_06865.
- Acetate <=> Acetyl-CoA. ATP + Acetate + CoA <=> AMP + Diphosphate + Acetyl-CoA (R00235, EC 6.2.1.1). Catalysed by acetyl-CoA synthetase: CBP12_06715.
- (2R)-3-Sulfolactate => 3-Sulfopyruvate. (2R)-3-Sulfolactate + NAD+ <=> 3-Sulfopyruvate + NADH + H+ (R07136, EC 1.1.1.37). Catalysed by malate dehydrogenase: CBP12_12690.
- D-Fructose 6-phosphate => D-Fructose 1,6-bisphosphate. ATP + D-Fructose 6-phosphate <=> ADP + D-Fructose 1,6-bisphosphate (R00756, EC 2.7.1.11). Catalysed by 6-phosphofructokinase 1: CBP12_02560.
- L-Serine => 5,10-Methylenetetrahydromethanopterin. L-Serine + 5,6,7,8-Tetrahydromethanopterin <=> 5,10-Methylenetetrahydromethanopterin + Glycine + H2O (R09099, EC 2.1.2.1). Catalysed by glycine hydroxymethyltransferase: glyA.
- 2-Phospho-D-glycerate <=> 3-Phospho-D-glycerate (R01518, EC 5.4.2.12). Catalysed by 2,3-bisphosphoglycerate-independent phosphoglycerate mutase: CBP12_10900.
- Formate => CO2. Formate + NAD+ <=> H+ + CO2 + NADH (R00519, EC 1.17.1.9). Catalysed by formate dehydrogenase major subunit: CBP12_08330, CBP12_08335; formate dehydrogenase iron-sulfur subunit: CBP12_08340; formate dehydrogenase subunit gamma: CBP12_08345.
- Pyruvate => Phosphoenolpyruvate. ATP + Pyruvate + H2O <=> AMP + Phosphoenolpyruvate + Orthophosphate (R00199, EC 2.7.9.2). Catalysed by pyruvate, water dikinase: CBP12_02255.
- S-Formylglutathione => Formate. S-Formylglutathione + H2O <=> Formate + Glutathione (R00527, EC 3.1.2.12). Catalysed by S-formylglutathione hydrolase: CBP12_13040.
- Trimethylamine => Trimethylamine N-oxide. Trimethylamine + NADPH + H+ + Oxygen <=> Trimethylamine N-oxide + NADP+ + H2O (R05623, EC 1.14.13.148). Catalysed by trimethylamine monooxygenase: CBP12_10665.

Other genes on the map:
- CBP12_04430: nitrate reductase [K03532]
- CBP12_04440: molecular chaperone TorD [K03533]
- CBP12_06705: chaperone protein TorD [K03533]

Name of this pathway: Methane metabolism - Oceanisphaera avium
KEGG pathway ocm00680
Class: Metabolism > Energy metabolism

Modules complete in this genome:
- Serine biosynthesis, glycerate-3P => serine (M00020)
